LPS O-antigen biosynthesis in Hafnia paralvei

Class: Bacterial outer membrane biogenesis. Proteins placed by automatic annotation (unreviewed entries).

Member: dTDP-4-dehydrorhamnose reductase (EC 1.1.1.133). Genes: CJD50_06355 (A0A2A2MEG4)
  dTDP-beta-L-rhamnose + NADP(+) = dTDP-4-dehydro-beta-L-rhamnose + NADPH + H(+) [RHEA:21796]
Member: UDP-N-acetylglucosamine--undecaprenyl-phosphate N-acetylglucosaminephosphotransferase (EC 2.7.8.33). Genes: wecA (CJD50_18840, A0A2A2M8V9)
  di-trans,octa-cis-undecaprenyl phosphate + UDP-N-acetyl-alpha-D-glucosamine = N-acetyl-alpha-D-glucosaminyl-di-trans,octa-cis-undecaprenyl diphosphate + UMP [RHEA:28090]
